L-histidine biosynthesis in Centipeda periodontii DSM 2778

Class: Amino-acid biosynthesis. Proteins placed by automatic annotation (unreviewed entries).

Sub-pathway: L-histidine from 5-phospho-alpha-D-ribose 1-diphosphate
Step 1 of 9: ATP phosphoribosyltransferase (EC 2.4.2.17). Genes: hisG (HMPREF9081_1379, F5RM93)
  1-(5-phospho-beta-D-ribosyl)-ATP + diphosphate = 5-phospho-alpha-D-ribose 1-diphosphate + ATP [RHEA:18473]
Step 3 of 9: phosphoribosyl-AMP cyclohydrolase (EC 3.5.4.19); phosphoribosyl-ATP diphosphatase (EC 3.6.1.31). Genes: hisI (HMPREF9081_1386, F5RMA0)
  1-(5-phospho-beta-D-ribosyl)-5'-AMP + H2O = 1-(5-phospho-beta-D-ribosyl)-5-[(5-phospho-beta-D-ribosylamino)methylideneamino]imidazole-4-carboxamide [RHEA:20049]
  1-(5-phospho-beta-D-ribosyl)-ATP + H2O = 1-(5-phospho-beta-D-ribosyl)-5'-AMP + diphosphate + H(+) [RHEA:22828]
Step 4 of 9: 1-(5-phosphoribosyl)-5-[(5-phosphoribosylamino)methylideneamino]imidazole-4-carboxamide isomerase (EC 5.3.1.16). Genes: hisA2 (HMPREF9081_1384, F5RM98)
  1-(5-phospho-beta-D-ribosyl)-5-[(5-phospho-beta-D-ribosylamino)methylideneamino]imidazole-4-carboxamide = 5-[(5-phospho-1-deoxy-D-ribulos-1-ylimino)methylamino]-1-(5-phospho-beta-D-ribosyl)imidazole-4-carboxamide [RHEA:15469]
Step 5 of 9: imidazole glycerol-phosphate synthase (EC 4.3.2.10). Genes: hisF (HMPREF9081_1385, F5RM99)
  5-[(5-phospho-1-deoxy-D-ribulos-1-ylimino)methylamino]-1-(5-phospho-beta-D-ribosyl)imidazole-4-carboxamide + L-glutamine = D-erythro-1-(imidazol-4-yl)glycerol 3-phosphate + 5-amino-1-(5-phospho-beta-D-ribosyl)imidazole-4-carboxamide + L-glutamate + H(+) [RHEA:24793]
Step 5 of 9: imidazole glycerol-phosphate synthase (EC 4.3.2.10); glutaminase (EC 3.5.1.2). Genes: hisH2 (HMPREF9081_1383, F5RM97)
  5-[(5-phospho-1-deoxy-D-ribulos-1-ylimino)methylamino]-1-(5-phospho-beta-D-ribosyl)imidazole-4-carboxamide + L-glutamine = D-erythro-1-(imidazol-4-yl)glycerol 3-phosphate + 5-amino-1-(5-phospho-beta-D-ribosyl)imidazole-4-carboxamide + L-glutamate + H(+) [RHEA:24793]
  L-glutamine + H2O = L-glutamate + NH4(+) [RHEA:15889]
Step 6 of 9: imidazoleglycerol-phosphate dehydratase (EC 4.2.1.19). Genes: hisB2 (HMPREF9081_1382, F5RM96)
  D-erythro-1-(imidazol-4-yl)glycerol 3-phosphate = 3-(imidazol-4-yl)-2-oxopropyl phosphate + H2O [RHEA:11040]
Step 7 of 9: histidinol-phosphate transaminase (EC 2.6.1.9). Genes: hisC (HMPREF9081_1381, F5RM95)
  L-histidinol phosphate + 2-oxoglutarate = 3-(imidazol-4-yl)-2-oxopropyl phosphate + L-glutamate [RHEA:23744]
Step 8 of 9: histidinol-phosphatase (EC 3.1.3.15). Genes: HMPREF9081_0840 (F5RKQ5), hisK (HMPREF9081_2503, F5RQG7)
  L-histidinol phosphate + H2O = L-histidinol + phosphate [RHEA:14465]
Step 9 of 9: histidinol dehydrogenase (EC 1.1.1.23). Genes: hisD (HMPREF9081_1380, F5RM94)
  L-histidinol + 2 NAD(+) + H2O = L-histidine + 2 NADH + 3 H(+) [RHEA:20641]

Not placed at a step:
Other members. Genes: hisS (HMPREF9081_1376, F5RM90)
